# Arginine and proline metabolism - Flavihumibacter fluvii
KEGG pathway flc00330
Organism: Flavihumibacter fluvii (Prokaryotes > Bacteria > Bacteroidota > Flavihumibacter)
Genes are placed on KEGG's reference pathway by orthology. The organism may not use every step.
Class: Metabolism > Amino acid metabolism

Proline metabolism (module M00972, complete in this genome)
(1) L-Ornithine <=> L-Glutamate 5-semialdehyde. L-Ornithine + 2-Oxoglutarate <=> L-Glutamate 5-semialdehyde + L-Glutamate (R00667, EC 2.6.1.13). Catalysed by ornithine--oxo-acid transaminase: rocD (KJS93_05375).
(2) L-Glutamate 5-semialdehyde <=> (S)-1-Pyrroline-5-carboxylate. L-Glutamate 5-semialdehyde <=> (S)-1-Pyrroline-5-carboxylate + H2O (R03314). Non-enzymatic.
(3) (S)-1-Pyrroline-5-carboxylate <=> L-Proline. L-Proline + NAD+ <=> (S)-1-Pyrroline-5-carboxylate + NADH + H+ (R01248, EC 1.5.1.2). Catalysed by pyrroline-5-carboxylate reductase: proC (KJS93_09535). Alternatively: L-Proline + NADP+ <=> (S)-1-Pyrroline-5-carboxylate + NADPH + H+ (R01251, EC 1.5.1.2). Catalysed by pyrroline-5-carboxylate reductase: proC.
(4) L-Proline => (S)-1-Pyrroline-5-carboxylate. L-Proline + Quinone <=> (S)-1-Pyrroline-5-carboxylate + Hydroquinone (R01253, EC 1.5.5.2). Catalysed by proline dehydrogenase: KJS93_20885, KJS93_02015.

Proline biosynthesis, glutamate => proline (module M00015, complete in this genome)
(1) L-Glutamate => L-Glutamyl 5-phosphate. ATP + L-Glutamate <=> ADP + L-Glutamyl 5-phosphate (R00239, EC 2.7.2.11). Catalysed by glutamate 5-kinase: proB (KJS93_03720).
(2) L-Glutamyl 5-phosphate => L-Glutamate 5-semialdehyde. L-Glutamate 5-semialdehyde + Orthophosphate + NADP+ <=> L-Glutamyl 5-phosphate + NADPH + H+ (R03313, EC 1.2.1.41). Catalysed by glutamate-5-semialdehyde dehydrogenase: KJS93_03715.
(3) L-Glutamate 5-semialdehyde <=> (S)-1-Pyrroline-5-carboxylate. L-Glutamate 5-semialdehyde <=> (S)-1-Pyrroline-5-carboxylate + H2O (R03314). Non-enzymatic.
(4) (S)-1-Pyrroline-5-carboxylate <=> L-Proline. Reaction R01251 (proC), as in step 3 of module M00972.

Polyamine biosynthesis, arginine => agmatine => putrescine => spermidine (module M00133, partly present)
(1) L-Arginine => Agmatine. L-Arginine <=> Agmatine + CO2 (R00566, EC 4.1.1.19). Catalysed by arginine decarboxylase: KJS93_06660.
(2) Agmatine => Putrescine. Agmatine + H2O <=> Putrescine + Urea (R01157, EC 3.5.3.11). Catalysed by agmatinase: KJS93_08345.
(3) New starting compound: S-Adenosyl-L-methionine => S-Adenosylmethioninamine. Reaction R00178. No gene is listed for this step.
(4) S-Adenosylmethioninamine + Putrescine => Spermidine. Reaction R01920. No gene is listed for this step.

GABA biosynthesis, eukaryotes, putrescine => GABA (module M00135, partly present)
(1) Putrescine => N-Acetylputrescine. Reaction R01156. No gene is listed for this step.
(2) N-Acetylputrescine => N4-Acetylaminobutanal. N-Acetylputrescine + H2O + Oxygen <=> N4-Acetylaminobutanal + Ammonia + Hydrogen peroxide (R04025, EC 1.4.3.4). Catalysed by monoamine oxidase: KJS93_09865.
(3) N4-Acetylaminobutanal => 4-Acetamidobutanoate. N4-Acetylaminobutanal + NAD+ + H2O <=> 4-Acetamidobutanoate + NADH + H+ (R05050, EC 1.2.1.3). Catalysed by aldehyde dehydrogenase (NAD+): KJS93_19515.
(4) 4-Acetamidobutanoate => 4-Aminobutanoate. Reaction R01987. No gene is listed for this step.

Further reactions
- L-Glutamate 5-semialdehyde => L-Glutamate. L-Glutamate 5-semialdehyde + NADP+ + H2O <=> L-Glutamate + NADPH + H+ (R13148, EC 1.2.1.88). Catalysed by 1-pyrroline-5-carboxylate dehydrogenase: pruA (KJS93_08765).
- 4-Guanidinobutanamide => 4-Guanidinobutanoate. 4-Guanidinobutanamide + H2O <=> 4-Guanidinobutanoate + Ammonia (R03180, EC 3.5.1.4). Catalysed by amidase: KJS93_07650.
- L-Arginine <=> 5-Guanidino-2-oxopentanoate. L-Arginine + H2O + Oxygen <=> 5-Guanidino-2-oxopentanoate + Ammonia + Hydrogen peroxide (R11604, EC 1.4.3.25). Catalysed by L-arginine oxidase: KJS93_14500.
- Agmatine => N-Carbamoylputrescine. Agmatine + H2O <=> N-Carbamoylputrescine + Ammonia (R01416, EC 3.5.3.12). Catalysed by agmatine deiminase: KJS93_09085.
- N-Carbamoylputrescine => Putrescine. N-Carbamoylputrescine + H2O <=> Putrescine + CO2 + Ammonia (R01152, EC 3.5.1.53). Catalysed by N-carbamoylputrescine amidase: KJS93_09090.
- 4-Aminobutyraldehyde => 4-Aminobutanoate. 4-Aminobutyraldehyde + NADP+ + H2O <=> 4-Aminobutanoate + NADPH + H+ (R01986, EC 1.2.1.3). Catalysed by aldehyde dehydrogenase (NAD+): KJS93_19515.
- 4-Aminobutyraldehyde => 4-Aminobutanoate. 4-Aminobutyraldehyde + NAD+ + H2O <=> 4-Aminobutanoate + NADH + H+ (R02549, EC 1.2.1.3). Catalysed by aldehyde dehydrogenase (NAD+): KJS93_19515.
- Creatinine <=> Creatine. Creatinine + H2O <=> Creatine (R01884, EC 3.5.2.10). Catalysed by creatinine amidohydrolase: KJS93_18590, KJS93_06600.
- L-Glutamate 5-semialdehyde => L-Glutamate. L-Glutamate 5-semialdehyde + NAD+ + H2O <=> L-Glutamate + NADH + H+ (R00245, EC 1.2.1.88). Catalysed by 1-pyrroline-5-carboxylate dehydrogenase: pruA.
- (S)-1-Pyrroline-5-carboxylate => L-Glutamate. (S)-1-Pyrroline-5-carboxylate + NAD+ + 2 H2O <=> L-Glutamate + NADH + H+ (R00707, EC 1.2.1.88). Catalysed by 1-pyrroline-5-carboxylate dehydrogenase: pruA.
- L-1-Pyrroline-3-hydroxy-5-carboxylate => Hydroxyproline. Hydroxyproline + NAD+ <=> L-1-Pyrroline-3-hydroxy-5-carboxylate + NADH + H+ (R03291, EC 1.5.1.2). Catalysed by pyrroline-5-carboxylate reductase: proC.
- L-1-Pyrroline-3-hydroxy-5-carboxylate => Hydroxyproline. Hydroxyproline + NADP+ <=> L-1-Pyrroline-3-hydroxy-5-carboxylate + NADPH + H+ (R03293, EC 1.5.1.2). Catalysed by pyrroline-5-carboxylate reductase: proC.
- L-4-Hydroxyglutamate semialdehyde => L-erythro-4-Hydroxyglutamate. L-erythro-4-Hydroxyglutamate + NADH + H+ <=> L-4-Hydroxyglutamate semialdehyde + NAD+ + H2O (R05051, EC 1.2.1.88). Catalysed by 1-pyrroline-5-carboxylate dehydrogenase: pruA.
- L-erythro-4-Hydroxyglutamate => (4R)-4-Hydroxy-2-oxoglutarate. L-erythro-4-Hydroxyglutamate + 2-Oxoglutarate <=> (4R)-4-Hydroxy-2-oxoglutarate + L-Glutamate (R05052, EC 2.6.1.1). Catalysed by aspartate aminotransferase: KJS93_09000, KJS93_17545, KJS93_01885.
- L-erythro-4-Hydroxyglutamate => (4R)-4-Hydroxy-2-oxoglutarate. D-Aspartate + (4R)-4-Hydroxy-2-oxoglutarate <=> Oxaloacetate + L-erythro-4-Hydroxyglutamate (R05053, EC 2.6.1.21). Catalysed by D-alanine transaminase: KJS93_08000.
- L-1-Pyrroline-3-hydroxy-5-carboxylate => L-erythro-4-Hydroxyglutamate. L-1-Pyrroline-3-hydroxy-5-carboxylate + NAD+ + 2 H2O <=> L-erythro-4-Hydroxyglutamate + NADH + H+ (R04444, EC 1.2.1.88). Catalysed by 1-pyrroline-5-carboxylate dehydrogenase: pruA.
- L-1-Pyrroline-3-hydroxy-5-carboxylate => L-erythro-4-Hydroxyglutamate. L-1-Pyrroline-3-hydroxy-5-carboxylate + NADP+ + 2 H2O <=> L-erythro-4-Hydroxyglutamate + NADPH + H+ (R04445, EC 1.2.1.88). Catalysed by 1-pyrroline-5-carboxylate dehydrogenase: pruA.
- Peptide => L-Proline. Peptide + H2O <=> L-Proline + Peptide (R00135, EC 3.4.11.5). Catalysed by proline iminopeptidase: KJS93_10190, KJS93_16690, KJS93_06475.

Modules complete in this genome
- Proline biosynthesis, glutamate => proline (M00015)
- Proline degradation, proline => glutamate (M00970)
- Proline metabolism (M00972)
